CoA synthesis in Aeromonas caviae FDAARGOS 75
Subsystem of AGORA2 Aeromonas caviae FDAARGOS 75, a genome-scale metabolic model of Aeromonas caviae FDAARGOS 75, version 2.01. It holds 11 reactions and 9 genes.

- 3-methyl-2-oxobutanoate + Water + 5,10-Methylenetetrahydrofolate → 2-Dehydropantoate + 5,6,7,8-Tetrahydrofolate in the cytosol. 3-methyl-2-oxobutanoate hydroxymethyltransferase (EC 2.1.2.11), encoded by Aeromonas_caviae_FDAARGOS_75__.RAST.CDS.59.
- 2-Dehydropantoate + proton + Nicotinamide adenine dinucleotide phosphate - reduced ⇌ Nicotinamide adenine dinucleotide phosphate + (R)-Pantoate in the cytosol. 2 dehydropantoate 2 reductase (EC 1.1.1.169), encoded by Aeromonas_caviae_FDAARGOS_75__.RAST.CDS.880 or Aeromonas_caviae_FDAARGOS_75__.RAST.CDS.1863.
- beta-alanine + ATP + (R)-Pantoate → AMP + proton + (R)-Pantothenate + Diphosphate in the cytosol. pantothenate synthase (EC 6.3.2.1), encoded by Aeromonas_caviae_FDAARGOS_75__.RAST.CDS.60.
- ATP + (R)-Pantothenate → D-4-Phosphopantothenate + ADP + proton in the cytosol. Pantothenate Kinase (EC 2.7.1.33), encoded by Aeromonas_caviae_FDAARGOS_75__.RAST.CDS.1046.
- D-4-Phosphopantothenate + ATP + L-cysteine → N-((R)-4-Phosphopantothenoyl)-L-cysteine + AMP + proton + Diphosphate in the cytosol. Phosphopantothenate-Cysteine Ligase (EC 6.3.2.-, 6.3.2.5), encoded by Aeromonas_caviae_FDAARGOS_75__.RAST.CDS.887.
- N-((R)-4-Phosphopantothenoyl)-L-cysteine + proton → Carbon dioxide + Pantetheine 4-phosphate in the cytosol. Phosphopantothenoylcysteine Decarboxylase (EC 4.1.1.36), encoded by Aeromonas_caviae_FDAARGOS_75__.RAST.CDS.887 and Aeromonas_caviae_FDAARGOS_75__.RAST.CDS.887.
- ATP + proton + Pantetheine 4-phosphate → Dephospho-CoA + Diphosphate in the cytosol. Phosphopantetheine Adenylyltransferase (Ec 2.7.7.3), encoded by Aeromonas_caviae_FDAARGOS_75__.RAST.CDS.894.
- ATP + Dephospho-CoA → ADP + Coenzyme A + proton in the cytosol. Dephospho Coenzyme A Kinase (EC 2.7.1.24), encoded by Aeromonas_caviae_FDAARGOS_75__.RAST.CDS.324.
- D-4-Phosphopantothenate + CTP + L-cysteine → N-((R)-4-Phosphopantothenoyl)-L-cysteine + CMP + proton + Diphosphate in the cytosol. (R)-4-Phosphopantothenate:L-Cysteine Ligase Ec:6.3.2.5, encoded by Aeromonas_caviae_FDAARGOS_75__.RAST.CDS.887.
- apoprotein + Coenzyme A → acyl carrier protein + proton + adenosine 3,5-bismonophosphate(4-) in the cytosol. acyl-carrier protein synthase (EC 2.7.8.7), no gene assigned.
- acyl carrier protein + Water → apoprotein + proton + Pantetheine 4-phosphate in the cytosol. [acyl-carrier-protein] phosphodiesterase (EC 3.1.4.14), encoded by Aeromonas_caviae_FDAARGOS_75__.RAST.CDS.3526.